Organism: Pan troglodytes

Ligands in cell-cell communication lists:
1. CLC: listed by ConnectomeDB2025; inferred from the human pair; PMID 10966616
2. CLCF1: listed by ConnectomeDB2025; inferred from the human pair; PMID 11285233, 11294841
3. CNTF: listed by ConnectomeDB2025; inferred from the human pair; PMID 16051226, 7810882, 8627290
4. CRLF1: listed by ConnectomeDB2025; inferred from the human pair; PMID 10966616, 23355913

Receptor: CNTFR